Organism: Leptobrachium leishanense. Proteins placed by automatic annotation (unreviewed entries).

Member: 3-hydroxyisobutyrate dehydrogenase (EC 1.1.1.31). Genes: HIBADH (A0A8C5MGQ9)
  3-hydroxy-2-methylpropanoate + NAD(+) = 2-methyl-3-oxopropanoate + NADH + H(+) [RHEA:17681]
Member: 3-hydroxyisobutyryl-CoA hydrolase (EC 3.1.2.4). Genes: HIBCH (A0A8C5QD75)
  3-hydroxy-2-methylpropanoyl-CoA + H2O = 3-hydroxy-2-methylpropanoate + CoA + H(+) [RHEA:20888]

Pathway: L-valine degradation (amino-acid degradation) in Leptobrachium leishanense.
